A KEGG organism pathway
Organism: Syntrophus aciditrophicus (Prokaryotes > Bacteria > Thermodesulfobacteriota > Syntrophus)
The steps and any description are KEGG's general ones. This genome's genes are matched to them by orthology.

Reactions
Pyruvate <=> Acetyl-CoA. 2 Reduced ferredoxin + Acetyl-CoA + CO2 + 2 H+ <=> 2 Oxidized ferredoxin + Pyruvate + CoA (R01196, EC 1.2.7.1, 1.2.7.11). Catalysed by pyruvate ferredoxin oxidoreductase alpha subunit: SYN_00155, SYN_00692; pyruvate ferredoxin oxidoreductase beta subunit: SYN_00154, SYN_00691; pyruvate ferredoxin oxidoreductase delta subunit: SYN_00156, SYN_00694; pyruvate ferredoxin oxidoreductase gamma subunit: SYN_00157, SYN_00693; 2-oxoglutarate/2-oxoacid ferredoxin oxidoreductase subunit alpha: SYN_02498, SYN_03162; 2-oxoglutarate/2-oxoacid ferredoxin oxidoreductase subunit beta: SYN_02499, SYN_03163; pyruvate-ferredoxin/flavodoxin oxidoreductase: SYN_02201.
Pyruvate <=> Acetyl-CoA. Pyruvate + CoA + Oxidized flavodoxin <=> Acetyl-CoA + CO2 + Reduced flavodoxin (R10866, EC 1.2.8.1). Catalysed by pyruvate-ferredoxin/flavodoxin oxidoreductase: SYN_02201.
Pyruvate <=> Phosphoenolpyruvate. ATP + Pyruvate + H2O <=> AMP + Phosphoenolpyruvate + Orthophosphate (R00199, EC 2.7.9.2). Catalysed by pyruvate, water dikinase: SYN_02966.
Phosphoenolpyruvate => Pyruvate. ATP + Pyruvate <=> ADP + Phosphoenolpyruvate (R00200, EC 2.7.1.40). Catalysed by pyruvate kinase: SYN_02952.
Acetyl phosphate => Acetate. Acetyl phosphate + H2O <=> Acetate + Orthophosphate (R00317, EC 3.6.1.7). Catalysed by acylphosphatase: SYN_02936.
Acetate <=> Acetyl-CoA. ATP + Acetate + CoA <=> ADP + Acetyl-CoA + Orthophosphate (R00229, EC 6.2.1.13). Catalysed by acetate---CoA ligase (ADP-forming) subunit beta: SYN_00646; acetate---CoA ligase (ADP-forming): SYN_01949.
Acetate <=> Acetyl adenylate. ATP + Acetate <=> Diphosphate + Acetyl adenylate (R00316, EC 6.2.1.1). Catalysed by acetyl-CoA synthetase: SYN_01223, SYN_02635.
Acetyl adenylate <=> Acetyl-CoA. Acetyl adenylate + CoA <=> AMP + Acetyl-CoA (R00236, EC 6.2.1.1). Catalysed by acetyl-CoA synthetase: SYN_01223, SYN_02635.
Acetyl-CoA => Acetoacetyl-CoA. 2 Acetyl-CoA <=> CoA + Acetoacetyl-CoA (R00238, EC 2.3.1.9). Catalysed by acetyl-CoA C-acetyltransferase: SYN_01681, SYN_02642.
(S)-Malate <=> Pyruvate. (S)-Malate + NAD+ <=> Pyruvate + CO2 + NADH + H+ (R00214, EC 1.1.1.38). Catalysed by malate dehydrogenase (oxaloacetate-decarboxylating): SYN_00517.
Pyruvate => Oxaloacetate. ATP + Pyruvate + HCO3- <=> ADP + Orthophosphate + Oxaloacetate (R00344, EC 6.4.1.1). Catalysed by pyruvate carboxylase: SYN_01040; pyruvate carboxylase subunit A: SYN_01041.
Acetyl-CoA <=> Acetate. Acetyl-CoA + Propanoate <=> Acetate + Propanoyl-CoA (R00928, EC 2.8.3.1). Catalysed by propionate CoA-transferase: SYN_02597.
Acetyl-CoA => alpha-Isopropylmalate. alpha-Isopropylmalate + CoA <=> Acetyl-CoA + 3-Methyl-2-oxobutanoic acid + H2O (R01213, EC 2.3.3.13). Catalysed by 2-isopropylmalate synthase: SYN_00090, SYN_02194.
(R)-Lactate => Pyruvate. (R)-Lactate + 2 Ferricytochrome c <=> Pyruvate + 2 Ferrocytochrome c + 2 H+ (R00197, EC 1.1.2.4). Catalysed by D-lactate dehydrogenase (cytochrome): SYN_00316.
Oxaloacetate <=> Phosphoenolpyruvate. ATP + Oxaloacetate <=> ADP + Phosphoenolpyruvate + CO2 (R00341, EC 4.1.1.49). Catalysed by phosphoenolpyruvate carboxykinase (ATP): SYN_02086.
Phosphoenolpyruvate => Pyruvate. Nucleoside triphosphate + Pyruvate <=> NDP + Phosphoenolpyruvate (R02320, EC 2.7.1.40). Catalysed by pyruvate kinase: SYN_02952.
Oxaloacetate => Pyruvate. Oxaloacetate + 2 Sodium cation <=> Pyruvate + CO2 + 2 Sodium cation (R12212, EC 7.2.4.2). Catalysed by carboxybiotin decarboxylase: SYN_00115, SYN_01431, SYN_01434.
(S)-Malate <=> Fumarate. (S)-Malate <=> Fumarate + H2O (R01082, EC 4.2.1.2). Catalysed by fumarate hydratase subunit alpha: SYN_00159; fumarate hydratase subunit beta: SYN_00158.
Acetaldehyde <=> Acetate. Acetaldehyde + NAD+ + H2O <=> Acetate + NADH + H+ (R00710, EC 1.2.1.3). Catalysed by aldehyde dehydrogenase (NAD+): SYN_00265.
Ethanol <=> Acetaldehyde. Ethanol + NAD+ <=> Acetaldehyde + NADH + H+ (R00754, EC 1.1.1.1). Catalysed by alcohol dehydrogenase, propanol-preferring: SYN_01159.
(R)-S-Lactoylglutathione => (R)-Lactate. (R)-S-Lactoylglutathione + H2O <=> Glutathione + (R)-Lactate (R01736, EC 3.1.2.6). Catalysed by hydroxyacylglutathione hydrolase: SYN_00318, SYN_01158, SYN_02143, SYN_02709.
(R)-S-Lactoylglutathione <=> Methylglyoxal. (R)-S-Lactoylglutathione <=> Glutathione + Methylglyoxal (R02530, EC 4.4.1.5). Catalysed by lactoylglutathione lyase: SYN_00718.

This pathway is Pyruvate metabolism - Syntrophus aciditrophicus.
KEGG pathway sat00620
Class: Metabolism > Carbohydrate metabolism

Modules complete in this genome
Pyruvate oxidation, pyruvate => acetyl-CoA (M00307)
